Organism: Bombiscardovia coagulans. Proteins placed by automatic annotation (unreviewed entries).

Sub-pathway: ppGpp from GTP
Step 1 of 2: GTP diphosphokinase (EC 2.7.6.5). Genes: BOCO_0168 (A0A261EVV5)
  GTP + ATP = guanosine 3'-diphosphate 5'-triphosphate + AMP [RHEA:22088]

Pathway: ppGpp biosynthesis (purine metabolism) in Bombiscardovia coagulans.
